A KEGG organism pathway
Organism: Mycobacterium pseudoshottsii (Prokaryotes > Bacteria > Actinomycetota > Mycobacterium)
Projected from a reference pathway through KEGG orthologs, so not all of it need apply to this organism.

## Reactions
Tetraacylated phosphatidyl-myo-inositol dimannoside => Tetraacylated phosphatidyl-myo-inositol trimannoside. GDP-D-mannose + Tetraacylated phosphatidyl-myo-inositol dimannoside <=> GDP + Tetraacylated phosphatidyl-myo-inositol trimannoside (R11995, EC 2.4.1.-). Catalysed by alpha-1,6-mannosyltransferase: MPSD_26990.
beta-D-Mannosylphosphodecaprenol + Triacylated phosphatidyl-myo-inositol tetramannoside => Triacylated phosphatidyl-myo-inositol pentamannoside. beta-D-Mannosylphosphodecaprenol + Triacylated phosphatidyl-myo-inositol tetramannoside <=> Decaprenol phosphate + Triacylated phosphatidyl-myo-inositol pentamannoside (R11997, EC 2.4.1.-). Catalysed by alpha-1,2-mannosyltransferase: pimE (MPSD_44190).
beta-D-Mannosylphosphodecaprenol + Tetraacylated phosphatidyl-myo-inositol tetramannoside => Tetraacylated phosphatidyl-myo-inositol pentamannoside. beta-D-Mannosylphosphodecaprenol + Tetraacylated phosphatidyl-myo-inositol tetramannoside <=> Decaprenol phosphate + Tetraacylated phosphatidyl-myo-inositol pentamannoside (R11998, EC 2.4.1.-). Catalysed by alpha-1,2-mannosyltransferase: pimE.
GDP-D-mannose + 1-Phosphatidyl-D-myo-inositol => Phosphatidyl-myo-inositol monomannoside. GDP-D-mannose + 1-Phosphatidyl-D-myo-inositol <=> GDP + Phosphatidyl-myo-inositol monomannoside (R12038, EC 2.4.1.345). Catalysed by phosphatidyl-myo-inositol alpha-mannosyltransferase: pimA (MPSD_21280).
Phosphatidyl-myo-inositol monomannoside => Triacylated phosphatidyl-myo-inositol monomannoside. Acyl-CoA + Phosphatidyl-myo-inositol monomannoside <=> CoA + Triacylated phosphatidyl-myo-inositol monomannoside (R12039, EC 2.3.1.265). Catalysed by phosphatidylinositol dimannoside acyltransferase: MPSD_21270.
Triacylated phosphatidyl-myo-inositol monomannoside => Triacylated phosphatidyl-myo-inositol dimannoside. GDP-D-mannose + Triacylated phosphatidyl-myo-inositol monomannoside <=> GDP + Triacylated phosphatidyl-myo-inositol dimannoside (R12041, EC 2.4.1.346). Catalysed by phosphatidyl-myo-inositol dimannoside synthase: pimB_2 (MPSD_33110).
Triacylated phosphatidyl-myo-inositol dimannoside => Triacylated phosphatidyl-myo-inositol trimannoside. GDP-D-mannose + Triacylated phosphatidyl-myo-inositol dimannoside <=> GDP + Triacylated phosphatidyl-myo-inositol trimannoside (R11994, EC 2.4.1.-). Catalysed by alpha-1,6-mannosyltransferase: MPSD_26990.
Phosphatidyl-myo-inositol monomannoside => Phosphatidyl-myo-inositol dimannoside. GDP-D-mannose + Phosphatidyl-myo-inositol monomannoside <=> GDP + Phosphatidyl-myo-inositol dimannoside (R12040, EC 2.4.1.346). Catalysed by phosphatidyl-myo-inositol dimannoside synthase: pimB_2.
Phosphatidyl-myo-inositol dimannoside => Triacylated phosphatidyl-myo-inositol dimannoside. Acyl-CoA + Phosphatidyl-myo-inositol dimannoside <=> CoA + Triacylated phosphatidyl-myo-inositol dimannoside (R12042, EC 2.3.1.265). Catalysed by phosphatidylinositol dimannoside acyltransferase: MPSD_21270.

## Other genes on the map
embC (MPSD_54780): arabinosyltransferase C [K11387; EC 2.4.2.-]
MPSD_33040: alpha-1,2-mannosyltransferase [K13671; EC 2.4.1.-]
aftB (MPSD_54960): arabinofuranosyltransferase [K13687; EC 2.4.2.-]
MPSD_32870: alpha-1,6-mannosyltransferase [K14337; EC 2.4.1.-]
MPSD_22940: alpha-1,6-mannosyltransferase [K14339; EC 2.4.1.-]
MPSD_24800: mannosyltransferase [K14340; EC 2.4.1.-]
MPSD_20690: arabinofuranan 3-O-arabinosyltransferase [K16647; EC 2.4.2.47]
MPSD_06110: arabinofuranan 3-O-arabinosyltransferase [K16648; EC 2.4.2.-]
MPSD_10180: methylthioxylose transferase [K23176]

This pathway is Lipoarabinomannan (LAM) biosynthesis - Mycobacterium pseudoshottsii.
KEGG pathway mpse00571
Class: Metabolism > Glycan biosynthesis and metabolism

Lipoarabinomannan (LAM), as well as structurally related lipomannan (LM) and phosphatidylinositol mannosides (PIMs), are major glycolipids found on the mycobacterial cell wall. LAM is synthesized from phosphatidylinositol (PI) and in a biochemical pathway of PI => PIMs => LM =>LAM. Structually, LAM and LM are an extension of PIMs containing an alpha1,6-linked mannan core with alpha1,2-monomannose side chains. The mannan core of LAM is in turn arabinosylated by a linear alpha1,5-linked Araf backbone, punctutated by alpha1,3-linked branching. LAM can be substituted by several capping motifs, which determine the ability of LAM to modulate the immune response through the interaction with different receptors containing C-type lectins (map04625). It has been shown that the immunomodulatory properties of LAM and related glycolipids contribute to the survival of Mycobacteriaum tuberculosis, the causative agent of tuberculosis (map05152).
